Organism: Vitis vinifera
Source: PlantRegMap (part 1 of 3)
Method: promoter scan with the factor's binding motif, no further support

Genes with the motif in their promoter (4350):
GSVIVG01000247001, GSVIVG01017009001, GSVIVG01036645001, GSVIVG01003308001, GSVIVG01014364001, GSVIVG01015987001, GSVIVG01017373001, GSVIVG01031688001, GSVIVG01032725001, GSVIVG01033439001, GSVIVG01032943001, GSVIVG01025913001, GSVIVG01025166001, GSVIVG01009630001, GSVIVG01026153001, GSVIVG01026893001, GSVIVG01001459001, GSVIVG01016720001, GSVIVG01035881001, GSVIVG01009188001, GSVIVG01027381001, GSVIVG01009876001, GSVIVG01036870001, GSVIVG01015391001, GSVIVG01008623001,
GSVIVG01030133001, GSVIVG01027197001, GSVIVG01019647001, GSVIVG01012051001, GSVIVG01008820001, GSVIVG01021666001, GSVIVG01000284001, GSVIVG01017169001, GSVIVG01025457001, GSVIVG01026722001, GSVIVG01020179001, GSVIVG01019654001, GSVIVG01035517001, GSVIVG01014721001, GSVIVG01015069001, GSVIVG01030484001, GSVIVG01015702001, GSVIVG01033245001, GSVIVG01021678001, GSVIVG01016915001, GSVIVG01025213001, GSVIVG01037159001, GSVIVG01012141001, GSVIVG01025953001, GSVIVG01009478001,
GSVIVG01000420001, GSVIVG01036802001, GSVIVG01023419001, GSVIVG01021596001, GSVIVG01025877001, GSVIVG01016872001, GSVIVG01027587001, GSVIVG01017248001, GSVIVG01011365001, GSVIVG01031185001, GSVIVG01035747001, GSVIVG01009681001, GSVIVG01035428001, GSVIVG01031931001, GSVIVG01036405001, GSVIVG01029120001, GSVIVG01018923001, GSVIVG01033386001, GSVIVG01033674001, GSVIVG01015855001, GSVIVG01015108001, GSVIVG01035512001, GSVIVG01007041001, GSVIVG01037837001, GSVIVG01034152001,
GSVIVG01019998001, GSVIVG01021618001, GSVIVG01001030001, GSVIVG01007768001, GSVIVG01020075001, GSVIVG01038713001, GSVIVG01020817001, GSVIVG01011173001, GSVIVG01010990001, GSVIVG01015826001, GSVIVG01012716001, GSVIVG01005290001, GSVIVG01025999001, GSVIVG01003340001, GSVIVG01029404001, GSVIVG01025589001, GSVIVG01002019001, GSVIVG01031086001, GSVIVG01035481001, GSVIVG01028068001, GSVIVG01023786001, GSVIVG01028100001, GSVIVG01035041001, GSVIVG01021969001, GSVIVG01038298001,
GSVIVG01015582001, GSVIVG01010468001, GSVIVG01038392001, GSVIVG01020598001, GSVIVG01004954001, GSVIVG01017078001, GSVIVG01011272001, GSVIVG01014081001, GSVIVG01011370001, GSVIVG01024237001, GSVIVG01003435001, GSVIVG01027899001, GSVIVG01027003001, GSVIVG01009910001, GSVIVG01029244001, GSVIVG01018786001, GSVIVG01010218001, GSVIVG01008860001, GSVIVG01003637001, GSVIVG01026348001, GSVIVG01029309001, GSVIVG01026077001, GSVIVG01017245001, GSVIVG01026103001, GSVIVG01035204001,
GSVIVG01014846001, GSVIVG01033859001, GSVIVG01029054001, GSVIVG01004882001, GSVIVG01000266001, GSVIVG01028109001, GSVIVG01036381001, GSVIVG01033027001, GSVIVG01037509001, GSVIVG01000546001, GSVIVG01036216001, GSVIVG01030141001, GSVIVG01024545001, GSVIVG01008420001, GSVIVG01018654001, GSVIVG01008001001, GSVIVG01032530001, GSVIVG01019239001, GSVIVG01017113001, GSVIVG01003969001, GSVIVG01027912001, GSVIVG01023249001, GSVIVG01016578001, GSVIVG01025292001, GSVIVG01023099001,
GSVIVG01038429001, GSVIVG01018809001, GSVIVG01000784001, GSVIVG01027782001, GSVIVG01029874001, GSVIVG01010486001, GSVIVG01024024001, GSVIVG01012850001, GSVIVG01019533001, GSVIVG01025214001, GSVIVG01003990001, GSVIVG01004894001, GSVIVG01021505001, GSVIVG01016757001, GSVIVG01016349001, GSVIVG01022805001, GSVIVG01034898001, GSVIVG01032492001, GSVIVG01038260001, GSVIVG01005313001, GSVIVG01032714001, GSVIVG01030314001, GSVIVG01023934001, GSVIVG01007521001, GSVIVG01013288001,
GSVIVG01020301001, GSVIVG01006061001, GSVIVG01025175001, GSVIVG01033511001, GSVIVG01004727001, GSVIVG01016116001, GSVIVG01016736001, GSVIVG01006388001, GSVIVG01009978001, GSVIVG01002112001, GSVIVG01001527001, GSVIVG01000174001, GSVIVG01035005001, GSVIVG01005667001, GSVIVG01014061001, GSVIVG01010779001, GSVIVG01028763001, GSVIVG01003427001, GSVIVG01007867001, GSVIVG01003477001, GSVIVG01033986001, GSVIVG01008385001, GSVIVG01027541001, GSVIVG01036044001, GSVIVG01017041001,
GSVIVG01030106001, GSVIVG01018731001, GSVIVG01026921001, GSVIVG01003756001, GSVIVG01005232001, GSVIVG01036773001, GSVIVG01001334001, GSVIVG01031381001, GSVIVG01010280001, GSVIVG01035302001, GSVIVG01003546001, GSVIVG01035889001, GSVIVG01033205001, GSVIVG01020630001, GSVIVG01006341001, GSVIVG01027072001, GSVIVG01035815001, GSVIVG01019139001, GSVIVG01011471001, GSVIVG01001931001, GSVIVG01006940001, GSVIVG01020966001, GSVIVG01030164001, GSVIVG01011109001, GSVIVG01028637001,
GSVIVG01035062001, GSVIVG01005452001, GSVIVG01027370001, GSVIVG01000765001, GSVIVG01019296001, GSVIVG01014483001, GSVIVG01034937001, GSVIVG01038268001, GSVIVG01016070001, GSVIVG01028343001, GSVIVG01009422001, GSVIVG01009104001, GSVIVG01011379001, GSVIVG01002381001, GSVIVG01011990001, GSVIVG01009775001, GSVIVG01018625001, GSVIVG01014731001, GSVIVG01018262001, GSVIVG01020219001, GSVIVG01032885001, GSVIVG01015401001, GSVIVG01009634001, GSVIVG01015381001, GSVIVG01010166001,
GSVIVG01028354001, GSVIVG01021282001, GSVIVG01029188001, GSVIVG01002253001, GSVIVG01031897001, GSVIVG01013364001, GSVIVG01008410001, GSVIVG01015398001, GSVIVG01035855001, GSVIVG01000275001, GSVIVG01034189001, GSVIVG01000143001, GSVIVG01030169001, GSVIVG01020580001, GSVIVG01034163001, GSVIVG01010892001, GSVIVG01026020001, GSVIVG01024938001, GSVIVG01017996001, GSVIVG01008697001, GSVIVG01028991001, GSVIVG01012628001, GSVIVG01002627001, GSVIVG01025050001, GSVIVG01027122001,
GSVIVG01010269001, GSVIVG01024622001, GSVIVG01034066001, GSVIVG01024586001, GSVIVG01013576001, GSVIVG01000131001, GSVIVG01008046001, GSVIVG01035306001, GSVIVG01019562001, GSVIVG01030231001, GSVIVG01009013001, GSVIVG01034036001, GSVIVG01011964001, GSVIVG01004857001, GSVIVG01003159001, GSVIVG01033865001, GSVIVG01022354001, GSVIVG01021725001, GSVIVG01023123001, GSVIVG01011064001, GSVIVG01023118001, GSVIVG01006713001, GSVIVG01001468001, GSVIVG01027903001, GSVIVG01035441001,
GSVIVG01013634001, GSVIVG01035630001, GSVIVG01018818001, GSVIVG01021190001, GSVIVG01026054001, GSVIVG01031710001, GSVIVG01010494001, GSVIVG01036447001, GSVIVG01007956001, GSVIVG01024829001, GSVIVG01038670001, GSVIVG01000184001, GSVIVG01038732001, GSVIVG01035672001, GSVIVG01017718001, GSVIVG01025151001, GSVIVG01037214001, GSVIVG01020347001, GSVIVG01019819001, GSVIVG01035654001, GSVIVG01003694001, GSVIVG01032905001, GSVIVG01029690001, GSVIVG01017975001, GSVIVG01029488001,
GSVIVG01025804001, GSVIVG01020397001, GSVIVG01023710001, GSVIVG01020571001, GSVIVG01034750001, GSVIVG01008661001, GSVIVG01004944001, GSVIVG01018298001, GSVIVG01012003001, GSVIVG01031848001, GSVIVG01005274001, GSVIVG01030540001, GSVIVG01027916001, GSVIVG01037650001, GSVIVG01018089001, GSVIVG01029202001, GSVIVG01027952001, GSVIVG01018936001, GSVIVG01009350001, GSVIVG01026201001, GSVIVG01004941001, GSVIVG01021292001, GSVIVG01016640001, GSVIVG01010071001, GSVIVG01003641001,
GSVIVG01029732001, GSVIVG01026381001, GSVIVG01027000001, GSVIVG01018360001, GSVIVG01014430001, GSVIVG01011834001, GSVIVG01034242001, GSVIVG01022356001, GSVIVG01027050001, GSVIVG01037257001, GSVIVG01008395001, GSVIVG01017732001, GSVIVG01028320001, GSVIVG01021001001, GSVIVG01019781001, GSVIVG01034690001, GSVIVG01024330001, GSVIVG01023981001, GSVIVG01014467001, GSVIVG01002660001, GSVIVG01001920001, GSVIVG01014683001, GSVIVG01021794001, GSVIVG01022844001, GSVIVG01022400001,
GSVIVG01036141001, GSVIVG01015386001, GSVIVG01026761001, GSVIVG01033508001, GSVIVG01003698001, GSVIVG01009441001, GSVIVG01019324001, GSVIVG01031794001, GSVIVG01023338001, GSVIVG01014707001, GSVIVG01032800001, GSVIVG01011746001, GSVIVG01008059001, GSVIVG01015851001, GSVIVG01019736001, GSVIVG01018220001, GSVIVG01030782001, GSVIVG01013353001, GSVIVG01016874001, GSVIVG01003151001, GSVIVG01013426001, GSVIVG01033371001, GSVIVG01029172001, GSVIVG01019071001, GSVIVG01020206001,
GSVIVG01027862001, GSVIVG01030490001, GSVIVG01019563001, GSVIVG01030577001, GSVIVG01026990001, GSVIVG01018924001, GSVIVG01028302001, GSVIVG01027161001, GSVIVG01028352001, GSVIVG01037869001, GSVIVG01004073001, GSVIVG01035535001, GSVIVG01008617001, GSVIVG01020191001, GSVIVG01028712001, GSVIVG01034552001, GSVIVG01019590001, GSVIVG01036160001, GSVIVG01022259001, GSVIVG01035006001, GSVIVG01036443001, GSVIVG01007722001, GSVIVG01016074001, GSVIVG01023050001, GSVIVG01031445001,
GSVIVG01011682001, GSVIVG01000883001, GSVIVG01012255001, GSVIVG01028030001, GSVIVG01031750001, GSVIVG01028733001, GSVIVG01025252001, GSVIVG01017419001, GSVIVG01035992001, GSVIVG01013438001, GSVIVG01029340001, GSVIVG01033909001, GSVIVG01035520001, GSVIVG01010204001, GSVIVG01020997001, GSVIVG01000421001, GSVIVG01028514001, GSVIVG01016507001, GSVIVG01007775001, GSVIVG01029873001, GSVIVG01023429001, GSVIVG01008483001, GSVIVG01020038001, GSVIVG01015717001, GSVIVG01026064001,
GSVIVG01019180001, GSVIVG01012385001, GSVIVG01033734001, GSVIVG01034001001, GSVIVG01033479001, GSVIVG01036941001, GSVIVG01014368001, GSVIVG01008649001, GSVIVG01028554001, GSVIVG01023820001, GSVIVG01028496001, GSVIVG01035402001, GSVIVG01000825001, GSVIVG01014857001, GSVIVG01024722001, GSVIVG01021872001, GSVIVG01029808001, GSVIVG01031321001, GSVIVG01028038001, GSVIVG01025951001, GSVIVG01005197001, GSVIVG01037138001, GSVIVG01033263001, GSVIVG01001276001, GSVIVG01034561001,
GSVIVG01023604001, GSVIVG01011051001, GSVIVG01026360001, GSVIVG01016352001, GSVIVG01033922001, GSVIVG01009479001, GSVIVG01017223001, GSVIVG01022425001, GSVIVG01004778001, GSVIVG01006232001, GSVIVG01030760001, GSVIVG01013190001, GSVIVG01028728001, GSVIVG01008591001, GSVIVG01007646001, GSVIVG01026383001, GSVIVG01024624001, GSVIVG01016636001, GSVIVG01029981001, GSVIVG01017816001, GSVIVG01014343001, GSVIVG01033233001, GSVIVG01019595001, GSVIVG01022296001, GSVIVG01023795001,
GSVIVG01000923001, GSVIVG01008544001, GSVIVG01010206001, GSVIVG01017356001, GSVIVG01021333001, GSVIVG01018329001, GSVIVG01010785001, GSVIVG01033411001, GSVIVG01004595001, GSVIVG01030568001, GSVIVG01010025001, GSVIVG01001940001, GSVIVG01007878001, GSVIVG01032811001, GSVIVG01008955001, GSVIVG01015393001, GSVIVG01014663001, GSVIVG01018317001, GSVIVG01008935001, GSVIVG01024364001, GSVIVG01030958001, GSVIVG01016180001, GSVIVG01010521001, GSVIVG01016134001, GSVIVG01019184001,
GSVIVG01003217001, GSVIVG01026154001, GSVIVG01020564001, GSVIVG01024069001, GSVIVG01018343001, GSVIVG01000655001, GSVIVG01013903001, GSVIVG01007403001, GSVIVG01013440001, GSVIVG01016721001, GSVIVG01003174001, GSVIVG01012870001, GSVIVG01023525001, GSVIVG01020774001, GSVIVG01029169001, GSVIVG01001185001, GSVIVG01010790001, GSVIVG01038509001, GSVIVG01021871001, GSVIVG01026758001, GSVIVG01008761001, GSVIVG01038112001, GSVIVG01017832001, GSVIVG01019965001, GSVIVG01020894001,
GSVIVG01002634001, GSVIVG01038562001, GSVIVG01025642001, GSVIVG01035014001, GSVIVG01019425001, GSVIVG01022762001, GSVIVG01021485001, GSVIVG01016822001, GSVIVG01031635001, GSVIVG01014083001, GSVIVG01030570001, GSVIVG01029950001, GSVIVG01021958001, GSVIVG01010483001, GSVIVG01005298001, GSVIVG01036223001, GSVIVG01000194001, GSVIVG01014258001, GSVIVG01027155001, GSVIVG01036001001, GSVIVG01020384001, GSVIVG01011739001, GSVIVG01007144001, GSVIVG01036651001, GSVIVG01025906001,
GSVIVG01034182001, GSVIVG01006486001, GSVIVG01019737001, GSVIVG01018513001, GSVIVG01030988001, GSVIVG01028249001, GSVIVG01021189001, GSVIVG01001513001, GSVIVG01013713001, GSVIVG01007535001, GSVIVG01026803001, GSVIVG01030613001, GSVIVG01009657001, GSVIVG01033532001, GSVIVG01028477001, GSVIVG01038102001, GSVIVG01015224001, GSVIVG01006404001, GSVIVG01025735001, GSVIVG01026638001, GSVIVG01015454001, GSVIVG01026471001, GSVIVG01036597001, GSVIVG01037389001, GSVIVG01009585001,
GSVIVG01038141001, GSVIVG01030877001, GSVIVG01025830001, GSVIVG01022569001, GSVIVG01003670001, GSVIVG01015624001, GSVIVG01023875001, GSVIVG01036973001, GSVIVG01025725001, GSVIVG01037421001, GSVIVG01032815001, GSVIVG01037562001, GSVIVG01010501001, GSVIVG01034544001, GSVIVG01037034001, GSVIVG01030430001, GSVIVG01032607001, GSVIVG01020011001, GSVIVG01001434001, GSVIVG01028067001, GSVIVG01000017001, GSVIVG01034366001, GSVIVG01037719001, GSVIVG01023842001, GSVIVG01032837001,
GSVIVG01022647001, GSVIVG01011780001, GSVIVG01022309001, GSVIVG01024650001, GSVIVG01023643001, GSVIVG01026927001, GSVIVG01034987001, GSVIVG01038735001, GSVIVG01036954001, GSVIVG01024375001, GSVIVG01018105001, GSVIVG01037089001, GSVIVG01030335001, GSVIVG01009315001, GSVIVG01017069001, GSVIVG01033681001, GSVIVG01016974001, GSVIVG01014241001, GSVIVG01003344001, GSVIVG01038286001, GSVIVG01038618001, GSVIVG01022185001, GSVIVG01019883001, GSVIVG01008908001, GSVIVG01008459001,
GSVIVG01006086001, GSVIVG01031218001, GSVIVG01008457001, GSVIVG01015808001, GSVIVG01034893001, GSVIVG01003423001, GSVIVG01007617001, GSVIVG01022262001, GSVIVG01024178001, GSVIVG01010731001, GSVIVG01019687001, GSVIVG01014270001, GSVIVG01009911001, GSVIVG01029088001, GSVIVG01022362001, GSVIVG01015216001, GSVIVG01005057001, GSVIVG01011588001, GSVIVG01029168001, GSVIVG01037385001, GSVIVG01018949001, GSVIVG01008878001, GSVIVG01016838001, GSVIVG01028351001, GSVIVG01027800001,
GSVIVG01032853001, GSVIVG01001046001, GSVIVG01001280001, GSVIVG01005170001, GSVIVG01009715001, GSVIVG01018623001, GSVIVG01022774001, GSVIVG01019076001, GSVIVG01001041001, GSVIVG01009722001, GSVIVG01001835001, GSVIVG01031092001, GSVIVG01009274001, GSVIVG01018011001, GSVIVG01016261001, GSVIVG01031088001, GSVIVG01021865001, GSVIVG01001544001, GSVIVG01001433001, GSVIVG01025370001, GSVIVG01015811001, GSVIVG01033673001, GSVIVG01016850001, GSVIVG01035977001, GSVIVG01009148001,
GSVIVG01014166001, GSVIVG01009713001, GSVIVG01006782001, GSVIVG01010303001, GSVIVG01026664001, GSVIVG01022158001, GSVIVG01007555001, GSVIVG01022243001, GSVIVG01038619001, GSVIVG01008571001, GSVIVG01008468001, GSVIVG01018593001, GSVIVG01037438001, GSVIVG01011483001, GSVIVG01015593001, GSVIVG01024033001, GSVIVG01019971001, GSVIVG01031936001, GSVIVG01022222001, GSVIVG01019766001, GSVIVG01021439001, GSVIVG01012809001, GSVIVG01025619001, GSVIVG01032274001, GSVIVG01037814001,
GSVIVG01021565001, GSVIVG01027576001, GSVIVG01009371001, GSVIVG01020886001, GSVIVG01020367001, GSVIVG01024631001, GSVIVG01028598001, GSVIVG01036054001, GSVIVG01019488001, GSVIVG01029475001, GSVIVG01009642001, GSVIVG01015286001, GSVIVG01012776001, GSVIVG01021825001, GSVIVG01001164001, GSVIVG01038011001, GSVIVG01034006001, GSVIVG01016776001, GSVIVG01015585001, GSVIVG01001139001, GSVIVG01024791001, GSVIVG01034019001, GSVIVG01035914001, GSVIVG01002236001, GSVIVG01001278001,
GSVIVG01010020001, GSVIVG01016862001, GSVIVG01022563001, GSVIVG01035646001, GSVIVG01018857001, GSVIVG01027820001, GSVIVG01033632001, GSVIVG01017465001, GSVIVG01007752001, GSVIVG01009316001, GSVIVG01008020001, GSVIVG01021697001, GSVIVG01025372001, GSVIVG01007965001, GSVIVG01003925001, GSVIVG01008000001, GSVIVG01036275001, GSVIVG01031733001, GSVIVG01004104001, GSVIVG01038458001, GSVIVG01025813001, GSVIVG01021376001, GSVIVG01009867001, GSVIVG01015260001, GSVIVG01038261001,
GSVIVG01024710001, GSVIVG01033567001, GSVIVG01013977001, GSVIVG01007565001, GSVIVG01003675001, GSVIVG01012633001, GSVIVG01036917001, GSVIVG01022427001, GSVIVG01015460001, GSVIVG01001710001, GSVIVG01001480001, GSVIVG01011348001, GSVIVG01010327001, GSVIVG01001633001, GSVIVG01010750001, GSVIVG01029835001, GSVIVG01002062001, GSVIVG01014099001, GSVIVG01008377001, GSVIVG01028303001, GSVIVG01011646001, GSVIVG01022508001, GSVIVG01008651001, GSVIVG01018785001, GSVIVG01012577001,
GSVIVG01008795001, GSVIVG01025844001, GSVIVG01014461001, GSVIVG01015595001, GSVIVG01019358001, GSVIVG01008040001, GSVIVG01010228001, GSVIVG01020713001, GSVIVG01003800001, GSVIVG01001478001, GSVIVG01001575001, GSVIVG01029375001, GSVIVG01010889001, GSVIVG01032509001, GSVIVG01000528001, GSVIVG01017873001, GSVIVG01000253001, GSVIVG01029286001, GSVIVG01024435001, GSVIVG01000263001, GSVIVG01020458001, GSVIVG01002527001, GSVIVG01000866001, GSVIVG01032686001, GSVIVG01027438001,
GSVIVG01032921001, GSVIVG01029941001, GSVIVG01024021001, GSVIVG01000264001, GSVIVG01013398001, GSVIVG01013505001, GSVIVG01007826001, GSVIVG01012536001, GSVIVG01024377001, GSVIVG01033485001, GSVIVG01033340001, GSVIVG01028987001, GSVIVG01018165001, GSVIVG01032069001, GSVIVG01013822001, GSVIVG01029833001, GSVIVG01009767001, GSVIVG01011129001, GSVIVG01037291001, GSVIVG01030380001, GSVIVG01010832001, GSVIVG01032933001, GSVIVG01034013001, GSVIVG01027462001, GSVIVG01001170001,
GSVIVG01020281001, GSVIVG01032442001, GSVIVG01015827001, GSVIVG01001089001, GSVIVG01025364001, GSVIVG01036437001, GSVIVG01009347001, GSVIVG01003446001, GSVIVG01000948001, GSVIVG01010142001, GSVIVG01016968001, GSVIVG01013257001, GSVIVG01038184001, GSVIVG01009322001, GSVIVG01023620001, GSVIVG01016972001, GSVIVG01031416001, GSVIVG01006716001, GSVIVG01019869001, GSVIVG01029694001, GSVIVG01007417001, GSVIVG01028458001, GSVIVG01017638001, GSVIVG01021120001, GSVIVG01016347001,
GSVIVG01019811001, GSVIVG01015258001, GSVIVG01015262001, GSVIVG01033380001, GSVIVG01035704001, GSVIVG01002108001, GSVIVG01003131001, GSVIVG01033804001, GSVIVG01024607001, GSVIVG01032532001, GSVIVG01011892001, GSVIVG01034062001, GSVIVG01026967001, GSVIVG01024725001, GSVIVG01002667001, GSVIVG01017649001, GSVIVG01025699001, GSVIVG01036131001, GSVIVG01015946001, GSVIVG01008836001, GSVIVG01032719001, GSVIVG01033735001, GSVIVG01001483001, GSVIVG01033928001, GSVIVG01027181001,
GSVIVG01033324001, GSVIVG01013139001, GSVIVG01001193001, GSVIVG01038085001, GSVIVG01034578001, GSVIVG01001090001, GSVIVG01017122001, GSVIVG01031783001, GSVIVG01028795001, GSVIVG01007785001, GSVIVG01018827001, GSVIVG01005635001, GSVIVG01036683001, GSVIVG01003388001, GSVIVG01002654001, GSVIVG01017581001, GSVIVG01027333001, GSVIVG01031353001, GSVIVG01023461001, GSVIVG01009047001, GSVIVG01033798001, GSVIVG01025274001, GSVIVG01027978001, GSVIVG01034451001, GSVIVG01010156001,
GSVIVG01014380001, GSVIVG01015817001, GSVIVG01013279001, GSVIVG01032879001, GSVIVG01030497001, GSVIVG01013686001, GSVIVG01032667001, GSVIVG01018133001, GSVIVG01011399001, GSVIVG01038632001, GSVIVG01003300001, GSVIVG01019972001, GSVIVG01003799001, GSVIVG01034028001, GSVIVG01003202001, GSVIVG01018327001, GSVIVG01014335001, GSVIVG01007212001, GSVIVG01027119001, GSVIVG01022719001, GSVIVG01037157001, GSVIVG01009623001, GSVIVG01016334001, GSVIVG01033166001, GSVIVG01036861001,
GSVIVG01023587001, GSVIVG01012525001, GSVIVG01008192001, GSVIVG01014169001, GSVIVG01021270001, GSVIVG01014601001, GSVIVG01038146001, GSVIVG01013529001, GSVIVG01002722001, GSVIVG01021602001, GSVIVG01015306001, GSVIVG01034878001, GSVIVG01027327001, GSVIVG01032633001, GSVIVG01001198001, GSVIVG01007468001, GSVIVG01030151001, GSVIVG01026075001, GSVIVG01033033001, GSVIVG01036529001, GSVIVG01016964001, GSVIVG01027951001, GSVIVG01028181001, GSVIVG01016705001, GSVIVG01019328001,
GSVIVG01012306001, GSVIVG01014833001, GSVIVG01017071001, GSVIVG01010160001, GSVIVG01009271001, GSVIVG01026325001, GSVIVG01020831001, GSVIVG01015737001, GSVIVG01004095001, GSVIVG01011688001, GSVIVG01036613001, GSVIVG01005341001, GSVIVG01000245001, GSVIVG01021654001, GSVIVG01031461001, GSVIVG01017403001, GSVIVG01009219001, GSVIVG01028147001, GSVIVG01013474001, GSVIVG01002028001, GSVIVG01034968001, GSVIVG01007695001, GSVIVG01001956001, GSVIVG01009589001, GSVIVG01026984001,
GSVIVG01026446001, GSVIVG01015226001, GSVIVG01037083001, GSVIVG01009011001, GSVIVG01026089001, GSVIVG01008074001, GSVIVG01019589001, GSVIVG01001155001, GSVIVG01026950001, GSVIVG01013415001, GSVIVG01036639001, GSVIVG01033529001, GSVIVG01005814001, GSVIVG01033484001, GSVIVG01011073001, GSVIVG01025799001, GSVIVG01009671001, GSVIVG01013436001, GSVIVG01012657001, GSVIVG01036914001, GSVIVG01001467001, GSVIVG01033711001, GSVIVG01023897001, GSVIVG01009698001, GSVIVG01031808001,
GSVIVG01029199001, GSVIVG01003242001, GSVIVG01009819001, GSVIVG01012875001, GSVIVG01000689001, GSVIVG01024581001, GSVIVG01015512001, GSVIVG01008825001, GSVIVG01024839001, GSVIVG01005729001, GSVIVG01011506001, GSVIVG01033101001, GSVIVG01019681001, GSVIVG01009359001, GSVIVG01024260001, GSVIVG01007685001, GSVIVG01032157001, GSVIVG01038234001, GSVIVG01016661001, GSVIVG01035174001, GSVIVG01001446001, GSVIVG01023285001, GSVIVG01028646001, GSVIVG01036885001, GSVIVG01030953001,
GSVIVG01036176001, GSVIVG01038433001, GSVIVG01030974001, GSVIVG01018070001, GSVIVG01028816001, GSVIVG01031017001, GSVIVG01027253001, GSVIVG01013557001, GSVIVG01016672001, GSVIVG01016653001, GSVIVG01008864001, GSVIVG01026830001, GSVIVG01031397001, GSVIVG01011373001, GSVIVG01016427001, GSVIVG01016784001, GSVIVG01023790001, GSVIVG01022577001, GSVIVG01011014001, GSVIVG01008273001, GSVIVG01024733001, GSVIVG01008029001, GSVIVG01006689001, GSVIVG01020468001, GSVIVG01029237001,
GSVIVG01012877001, GSVIVG01024840001, GSVIVG01000975001, GSVIVG01032798001, GSVIVG01014516001, GSVIVG01033251001, GSVIVG01011404001, GSVIVG01032851001, GSVIVG01022385001, GSVIVG01028061001, GSVIVG01003941001, GSVIVG01034074001, GSVIVG01019407001, GSVIVG01027099001, GSVIVG01019351001, GSVIVG01029859001, GSVIVG01036034001, GSVIVG01027187001, GSVIVG01019127001, GSVIVG01023320001, GSVIVG01031290001, GSVIVG01035359001, GSVIVG01025357001, GSVIVG01018744001, GSVIVG01024336001,
GSVIVG01036346001, GSVIVG01033602001, GSVIVG01021535001, GSVIVG01010276001, GSVIVG01009186001, GSVIVG01011110001, GSVIVG01024756001, GSVIVG01011711001, GSVIVG01014106001, GSVIVG01008880001, GSVIVG01034055001, GSVIVG01034326001, GSVIVG01020319001, GSVIVG01035337001, GSVIVG01004118001, GSVIVG01035252001, GSVIVG01012650001, GSVIVG01019901001, GSVIVG01018097001, GSVIVG01032868001, GSVIVG01022862001, GSVIVG01023873001, GSVIVG01024325001, GSVIVG01000147001, GSVIVG01009388001,
GSVIVG01009592001, GSVIVG01027267001, GSVIVG01027120001, GSVIVG01023279001, GSVIVG01007272001, GSVIVG01017963001, GSVIVG01023049001, GSVIVG01012152001, GSVIVG01019342001, GSVIVG01020684001, GSVIVG01019052001, GSVIVG01034864001, GSVIVG01001126001, GSVIVG01012855001, GSVIVG01005637001, GSVIVG01029177001, GSVIVG01020128001, GSVIVG01030880001, GSVIVG01004021001, GSVIVG01028917001, GSVIVG01036214001, GSVIVG01030516001, GSVIVG01026084001, GSVIVG01001600001, GSVIVG01031329001,
GSVIVG01017212001, GSVIVG01013238001, GSVIVG01032791001, GSVIVG01027896001, GSVIVG01011601001, GSVIVG01015523001, GSVIVG01034474001, GSVIVG01032828001, GSVIVG01006295001, GSVIVG01012479001, GSVIVG01022415001, GSVIVG01036551001, GSVIVG01008722001, GSVIVG01011807001, GSVIVG01005971001, GSVIVG01011414001, GSVIVG01021283001, GSVIVG01014272001, GSVIVG01032451001, GSVIVG01009912001, GSVIVG01014230001, GSVIVG01029296001, GSVIVG01037422001, GSVIVG01030840001, GSVIVG01025923001,
GSVIVG01019157001, GSVIVG01025168001, GSVIVG01036787001, GSVIVG01013581001, GSVIVG01014773001, GSVIVG01000309001, GSVIVG01024661001, GSVIVG01035603001, GSVIVG01026499001, GSVIVG01028406001, GSVIVG01021383001, GSVIVG01024707001, GSVIVG01017761001, GSVIVG01006266001, GSVIVG01025490001, GSVIVG01030950001, GSVIVG01031181001, GSVIVG01020828001, GSVIVG01013631001, GSVIVG01027075001, GSVIVG01020854001, GSVIVG01037542001, GSVIVG01029927001, GSVIVG01024425001, GSVIVG01021391001,
GSVIVG01013860001, GSVIVG01033008001, GSVIVG01008650001, GSVIVG01032948001, GSVIVG01007131001, GSVIVG01008570001, GSVIVG01029925001, GSVIVG01004469001, GSVIVG01008636001, GSVIVG01025198001, GSVIVG01001831001, GSVIVG01015518001, GSVIVG01019666001, GSVIVG01012237001, GSVIVG01024262001, GSVIVG01027846001, GSVIVG01030298001, GSVIVG01031139001, GSVIVG01015415001, GSVIVG01001491001, GSVIVG01016394001, GSVIVG01008976001, GSVIVG01029542001, GSVIVG01032710001, GSVIVG01029368001,
GSVIVG01031300001, GSVIVG01022498001, GSVIVG01004002001, GSVIVG01035303001, GSVIVG01000847001, GSVIVG01012994001, GSVIVG01019785001, GSVIVG01017793001, GSVIVG01014196001, GSVIVG01032988001, GSVIVG01024835001, GSVIVG01025110001, GSVIVG01019421001, GSVIVG01026798001, GSVIVG01031738001, GSVIVG01019448001, GSVIVG01013060001, GSVIVG01031244001, GSVIVG01032843001, GSVIVG01027118001, GSVIVG01016111001, GSVIVG01033650001, GSVIVG01037210001, GSVIVG01016813001, GSVIVG01033466001,
GSVIVG01013676001, GSVIVG01035263001, GSVIVG01032134001, GSVIVG01009491001, GSVIVG01023156001, GSVIVG01038061001, GSVIVG01009152001, GSVIVG01026245001, GSVIVG01035530001, GSVIVG01010733001, GSVIVG01033584001, GSVIVG01016401001, GSVIVG01005149001, GSVIVG01018480001, GSVIVG01003992001, GSVIVG01035549001, GSVIVG01004920001, GSVIVG01018094001, GSVIVG01022313001, GSVIVG01012136001, GSVIVG01016240001, GSVIVG01023188001, GSVIVG01030539001, GSVIVG01013672001, GSVIVG01030565001,
GSVIVG01012640001, GSVIVG01033888001, GSVIVG01024158001, GSVIVG01012363001, GSVIVG01005974001, GSVIVG01032456001, GSVIVG01032427001, GSVIVG01013591001, GSVIVG01022194001, GSVIVG01008260001, GSVIVG01014997001, GSVIVG01008948001, GSVIVG01021231001, GSVIVG01033262001, GSVIVG01029389001, GSVIVG01007583001, GSVIVG01017995001, GSVIVG01022445001, GSVIVG01029380001, GSVIVG01008481001, GSVIVG01028601001, GSVIVG01024246001, GSVIVG01015200001, GSVIVG01024637001, GSVIVG01031364001,
GSVIVG01000791001, GSVIVG01007270001, GSVIVG01036252001, GSVIVG01004017001, GSVIVG01016242001, GSVIVG01018773001, GSVIVG01013712001, GSVIVG01024288001, GSVIVG01007659001, GSVIVG01032269001, GSVIVG01014542001, GSVIVG01036101001, GSVIVG01035633001, GSVIVG01004734001, GSVIVG01013558001, GSVIVG01031351001, GSVIVG01033164001, GSVIVG01034092001, GSVIVG01012434001, GSVIVG01010771001, GSVIVG01024287001, GSVIVG01009251001, GSVIVG01006464001, GSVIVG01024530001, GSVIVG01022423001,
GSVIVG01011359001, GSVIVG01026944001, GSVIVG01001492001, GSVIVG01034511001, GSVIVG01012724001, GSVIVG01017152001, GSVIVG01036932001, GSVIVG01018591001, GSVIVG01025082001, GSVIVG01029065001, GSVIVG01000942001, GSVIVG01025776001, GSVIVG01013384001, GSVIVG01031260001, GSVIVG01029526001, GSVIVG01021379001, GSVIVG01012987001, GSVIVG01037727001, GSVIVG01013661001, GSVIVG01015193001, GSVIVG01000730001, GSVIVG01025313001, GSVIVG01005596001, GSVIVG01006108001, GSVIVG01031759001,
GSVIVG01027207001, GSVIVG01026487001, GSVIVG01024321001, GSVIVG01010871001, GSVIVG01028263001, GSVIVG01027881001, GSVIVG01000059001, GSVIVG01027696001, GSVIVG01015368001, GSVIVG01026490001, GSVIVG01009430001, GSVIVG01017173001, GSVIVG01008517001, GSVIVG01024538001, GSVIVG01024340001, GSVIVG01026129001, GSVIVG01004909001, GSVIVG01016927001, GSVIVG01001507001, GSVIVG01016029001, GSVIVG01020516001, GSVIVG01035648001, GSVIVG01012177001, GSVIVG01018166001, GSVIVG01001674001,
GSVIVG01019758001, GSVIVG01030607001, GSVIVG01031306001, GSVIVG01036939001, GSVIVG01003502001, GSVIVG01017956001, GSVIVG01018928001, GSVIVG01016264001, GSVIVG01021335001, GSVIVG01003843001, GSVIVG01015527001, GSVIVG01000363001, GSVIVG01011050001, GSVIVG01001641001, GSVIVG01035638001, GSVIVG01034623001, GSVIVG01032782001, GSVIVG01037929001, GSVIVG01031432001, GSVIVG01034396001, GSVIVG01014733001, GSVIVG01013272001, GSVIVG01025823001, GSVIVG01015475001, GSVIVG01038576001,
GSVIVG01011710001, GSVIVG01026132001, GSVIVG01024998001, GSVIVG01013236001, GSVIVG01006058001, GSVIVG01011991001, GSVIVG01012268001, GSVIVG01009826001, GSVIVG01028972001, GSVIVG01012395001, GSVIVG01016560001, GSVIVG01024378001, GSVIVG01025729001, GSVIVG01031058001, GSVIVG01036157001, GSVIVG01027680001, GSVIVG01025418001, GSVIVG01017074001, GSVIVG01018931001, GSVIVG01018031001, GSVIVG01031722001, GSVIVG01024191001, GSVIVG01025184001, GSVIVG01001846001, GSVIVG01022079001,
GSVIVG01000120001, GSVIVG01033255001, GSVIVG01036786001, GSVIVG01030075001, GSVIVG01022510001, GSVIVG01005972001, GSVIVG01023893001, GSVIVG01010329001, GSVIVG01035215001, GSVIVG01022402001, GSVIVG01035419001, GSVIVG01035308001, GSVIVG01033413001, GSVIVG01020143001, GSVIVG01037128001, GSVIVG01009982001, GSVIVG01031333001, GSVIVG01016446001, GSVIVG01035373001, GSVIVG01025362001, GSVIVG01000797001, GSVIVG01018377001, GSVIVG01036187001, GSVIVG01018958001, GSVIVG01022426001

Regulon: GSVIVG01021212001 targets
